Processing of Capped Intronless Pre-mRNA

Organism: Canis familiaris
Source: Reactome R-CFA-75067; GO: mRNA 3'-end processing (GO:0031124)

Inferred computationally, by protein orthology, from the curated human pathway; names of forms and residue numbers follow that pathway's proteins.

Part of: Metabolism of RNA
Contains the pathways:
- Processing of Intronless Pre-mRNAs
- SLBP independent Processing of Histone Pre-mRNAs
- SLBP Dependent Processing of Replication-Dependent Histone Pre-mRNAs

PMID: 11031238, 12408966, 12242288, 10571029, 7597053

Participating genes (sub-pathways included) (28): A0A8I3MN89, A0A8I3P431, A0A8I3PC57, CLP1, CPSF1, CPSF2, CPSF3, CPSF4, CPSF6, CPSF7, CSTF1, CSTF2, CSTF2T, CSTF3, FIP1L1, LOC111098242, LSM10, LSM11, NCBP1, NUDT21, PAPOLA, PCF11, SLBP, SNRPB, SNRPD3, SYMPK, WDR33, ZNF473